A KEGG organism pathway
Organism: Perognathus longimembris pacificus (Pacific pocket mouse) (Eukaryotes > Animals > Mammals > Rodents)
Derived from the reference map by orthology, which does not show that the pathway is active here.

## Interactions and regulation (reference wiring, genes placed by orthology)
- Key: -> activation, -| inhibition, => induced expression, =| repressed expression, --- binding, -+- dissociation, ..> indirect effect, -/- lost interaction, ... state change.
- Prostaglandin I2 -> Adrb1 group (Adrb1, Adrb2, Drd1, Drd5, Adora2a, Htr4, Htr6, Ptger2, Adcyap1r1, Vipr2, Crhr1, Crhr2, Lhcgr, Tshr, Mc2r, Glp1r, Gpr119, Fshr, Gipr, Npr1)
- Adrb1 group -> 125352423 [GNAS]/125353923 [GNAS]
- 125352423 [GNAS]/125353923 [GNAS] -> Adcy1 group (Adcy1, Adcy2, Adcy3, Adcy4, Adcy5, Adcy6, Adcy7, Adcy8, Adcy9, 125345042 [ADCY4])
- Adcy1 group -> 3',5'-Cyclic AMP
- 3',5'-Cyclic AMP -> Hcn2/Hcn4; Cnga1 group (Cnga1, Cnga2, Cnga3, Cnga4, Cngb1, Cngb3); Rapgef3/Rapgef4; Prkaca/Prkacb; Popdc1/Popdc2/Popdc3
- Rapgef3/Rapgef4 -> Rras/Rras2; Mapk9/Mapk8/Mapk10; Rap1a/Rap1b/125345750 [RAP1B]
- Rras/Rras2 -> Pld1/Pld2; Plce1
- Plce1 -> Diacylglycerol; D-myo-Inositol 1,4,5-trisphosphate
- Pld1/Pld2 -> Phosphatidate
- Rap1a/Rap1b/125345750 [RAP1B] -> Plce1; Tiam1; Vav1 group (Vav1, Vav3, 125350896 [VAV], 125353297 [VAV]); Arap3; Afdn; Pik3cb group (Pik3cb, Pik3ca, Pik3cd, Pik3r2, Pik3r3, Pik3r1); Braf; Raf1
- Vav1 group -> Rac1 group (Rac1, Rac2, Rac3, 125343037 [RAC1])
- Rac1 group -> Pak1
- Tiam1 -> Rac1 group
- Arap3 -| Rhoa/125347858 [RHOA]/125367464 [RHOA]
- Braf -> Map2k1/Map2k2 (phosphorylation)
- Map2k1/Map2k2 -> Mapk3/Mapk1 (phosphorylation)
- Mapk3/Mapk1 -> Creb1 group (Creb1, Creb3, Creb3l2, Creb3l3, Creb3l4, Creb3l1, Creb5) (phosphorylation)
- Creb1 group => Bdnf; Fos; Jun
- Raf1 -> Map2k1/Map2k2 (phosphorylation)
- Pik3cb group -> Akt2 group (Akt2, Akt3, Akt1, 125363440 [AKT]) (indirect effect)
- Prkaca/Prkacb -> Sox9; Orai1
- Prkaca/Prkacb -| Bad; Rhoa/125347858 [RHOA]/125367464 [RHOA]; Nfatc1; Gli3; Raf1 (phosphorylation)
- Prkaca/Prkacb -> Ppp1r1b; the complex of Crebbp/Ep300 + Creb1 group; the complex of Nfkb1/Rela + Nfkbia; Ppara; Pln; Ryr2; Grin1 group (Grin1, Grin2a, Grin2b, Grin2c, Grin2d, Grin3a, Grin3b); Gria1 group (Gria1, Gria2, Gria3, Gria4); Cftr; Slc9a1; Atp2b3 group (Atp2b3, Atp2b2, Atp2b4, Atp2b1); Cacna1c group (Cacna1c, Cacna1d, Cacna1f, Cacna1s); Pde3a group (Pde3a, Pde3b, Pde4a, Pde4b, Pde4d, Pde10a); Lipe; Tnni3 (phosphorylation)
- Ppp1r1b -| Ppp1cc group (Ppp1cc, Ppp1cb, Ppp1ca, 125345760 [PPP1C])
- Ppp1cc group -| Creb1 group
- Gli3 => Gli1; Ptch1; Hhip
- Nfatc1 => F2r
- Ppara => Acox3/Acox1
- Sox9 => Amh
- Rhoa/125347858 [RHOA]/125367464 [RHOA] -> Rock1/Rock2
- Rock1/Rock2 -| Ppp1r12a (phosphorylation)
- Ppp1r12a -| Myl9 (dephosphorylation)
- Popdc1/Popdc2/Popdc3 --- Kcnk2
- Oleoylethanolamide -> Adrb1 group
- L-Adrenaline -> Adrb1 group; Adrb2 group (Adrb2, Htr1f, Htr1d, Htr1b, Htr1e, Htr1a, Chrm1, Chrm2, Drd2, Gabbr2, Gabbr1, Adora1, Ednra, Npy1r, Sstr1, Sstr2, Sstr5, Hcar1, Ffar2, Sucnr1, Ptger3, Oxtr, Ghsr, 125349175 [HCAR2_3])
- Adrb2 group -> Gnai2/Gnai1/Gnai3
- Gnai2/Gnai1/Gnai3 -| Adcy1 group
- Vip -> Adrb1 group
- Gcg -> Adrb1 group
- Gpha2/Gphb5 -> Adrb1 group
- L-Noradrenaline -> Adrb1 group; Adrb2 group
- Cga/Tshb -> Adrb1 group
- Gip -> Adrb1 group
- Nppa -> Adrb1 group
- Cga/Fshb -> Adrb1 group
- Adcyap1 -> Adrb1 group
- Pomc -> Adrb1 group
- Cga/Lhb -> Adrb1 group
- Serotonin -> Adrb1 group; Adrb2 group
- HCO3- -> Adcy10/125352606 [ADCY10]
- Adcy10/125352606 [ADCY10] -> 3',5'-Cyclic AMP
- Calcium cation -> Adcy10/125352606 [ADCY10]
- Dopamine -> Adrb1 group; Adrb2 group
- 3-Hydroxyoctanoate -> Adrb2 group
- 4-Aminobutanoate -> Adrb2 group
- Edn1/Edn3 -> Adrb2 group
- (S)-Lactate -> Adrb2 group
- Sst -> Adrb2 group
- Adenosine -> Adrb1 group; Adrb2 group
- Acetylcholine -> Adrb2 group
- (R)-3-Hydroxybutanoate -> Adrb2 group
- Succinate -> Adrb2 group
- Prostaglandin E2 -> Adrb1 group; Adrb2 group
- Npy -> Adrb2 group
- Ghrl -> Adrb2 group
- Oxt -> Adrb2 group
- Calcium cation -> Calml4 group (Calml4, Calml6, Calm2, Calm1, Calm3, 125341302 [CALM], 125343731 [CALM], 125344942 [CALM], 125353096 [CALM], 125367238 [CALM])
- Calml4 group -> Adcy1 group
- Camk2a group (Camk2a, Camk2d, Camk2g, Camk2b, Camk4, 125345128 [CAMK2]) -| Adcy1 group
- Camk2a group -| Pde3a group (phosphorylation)
- Nfkb1/Rela => Amh

## Genes
- Acox3 (125364772): LOW QUALITY PROTEIN: peroxisomal acyl-coenzyme A oxidase 3 [K00232; EC 1.3.3.6]
- Acox1 (125366035): peroxisomal acyl-coenzyme A oxidase 1 isoform X1 [K00232; EC 1.3.3.6]
- Pik3cb (125342393): phosphatidylinositol 4,5-bisphosphate 3-kinase catalytic subunit beta isoform [K00922; EC 2.7.1.153]
- Pik3ca (125351954): phosphatidylinositol 4,5-bisphosphate 3-kinase catalytic subunit alpha isoform [K00922; EC 2.7.1.153]
- Pik3cd (125354550): LOW QUALITY PROTEIN: phosphatidylinositol 4,5-bisphosphate 3-kinase catalytic subunit delta isoform [K00922; EC 2.7.1.153]
- Pld1 (125351980): phospholipase D1 isoform X1 [K01115; EC 3.1.4.4]
- Pld2 (125365880): phospholipase D2 isoform X1 [K01115; EC 3.1.4.4]
- Fxyd2 (125349609): sodium/potassium-transporting ATPase subunit gamma [K01538]
- Atp1a3 (125338561): sodium/potassium-transporting ATPase subunit alpha-3 [K01539; EC 7.2.2.13]
- Atp1a1 (125355464): sodium/potassium-transporting ATPase subunit alpha-1 [K01539; EC 7.2.2.13]
- 125359069: sodium/potassium-transporting ATPase subunit alpha-2 [K01539; EC 7.2.2.13]
- Atp1a4 (125360159): sodium/potassium-transporting ATPase subunit alpha-4 [K01539; EC 7.2.2.13]
- Atp1b3 (125342654): sodium/potassium-transporting ATPase subunit beta-3 [K01540]
- 125343057: sodium/potassium-transporting ATPase subunit beta [K01540]
- Atp1b4 (125343594): protein ATP1B4 isoform X1 [K01540]
- Atp1b1 (125360108): sodium/potassium-transporting ATPase subunit beta-1 [K01540]
- Atp1b2 (125366115): sodium/potassium-transporting ATPase subunit beta-2 [K01540]
- Bad (125362685): bcl2-associated agonist of cell death isoform X1 [K02158]
- Calml4 (125338749): calmodulin-like protein 4 isoform X1 [K02183]
- 125341302: calmodulin-alpha-like [K02183]
- 125343731: calmodulin-like [K02183]
- 125344942: calmodulin-alpha-like [K02183]
- 125353096: calmodulin-1-like [K02183]
- Calml6 (125354420): LOW QUALITY PROTEIN: calmodulin-like protein 6 [K02183]
- Calm2 (125356469): calmodulin-2 [K02183]
- Calm1 (125363070): calmodulin-1 [K02183]
- 125367238: calmodulin-4-like [K02183]
- Calm3 (125368360): calmodulin-3 [K02183]
- Nfkb1 (125341680): nuclear factor NF-kappa-B p105 subunit isoform X1 [K02580]
- Pik3r2 (125348916): phosphatidylinositol 3-kinase regulatory subunit beta [K02649]
- Pik3r3 (125355095): phosphatidylinositol 3-kinase regulatory subunit gamma [K02649]
- Pik3r1 (125367817): phosphatidylinositol 3-kinase regulatory subunit alpha isoform X1 [K02649]
- F2r (125367653): proteinase-activated receptor 1 [K03914]
- Chrm1 (125361709): muscarinic acetylcholine receptor M1 [K04129]
- Chrm2 (125345881): muscarinic acetylcholine receptor M2 [K04130]
- Adrb1 (125342658): beta-1 adrenergic receptor [K04141]
- Adrb2 (125340074): beta-2 adrenergic receptor [K04142]
- Drd1 (125342066): D(1A) dopamine receptor [K04144]
- Drd2 (125348042): D(2) dopamine receptor isoform X1 [K04145]
- Htr1f (125351249): 5-hydroxytryptamine receptor 1F [K04153]
- Htr1d (125354702): 5-hydroxytryptamine receptor 1D [K04153]
- Htr1b (125357631): 5-hydroxytryptamine receptor 1B [K04153]
- Htr1e (125357687): 5-hydroxytryptamine receptor 1E [K04153]
- Htr1a (125367728): 5-hydroxytryptamine receptor 1A [K04153]
- Htr4 (125340179): 5-hydroxytryptamine receptor 4 [K04160]
- Htr6 (125354231): 5-hydroxytryptamine receptor 6 [K04162]
- Ednra (125341482): endothelin-1 receptor [K04197]
- Mc2r (125363960): adrenocorticotropic hormone receptor [K04200]
- Npy1r (125339591): neuropeptide Y receptor type 1 isoform X1 [K04204]
- Sstr1 (125363373): somatostatin receptor type 1 [K04217]
- Sstr2 (125365272): somatostatin receptor type 2 [K04218]
- Sstr5 (125340778): somatostatin receptor type 5 [K04221]
- Oxtr (125358124): oxytocin receptor [K04229]
- Fshr (125356900): follicle-stimulating hormone receptor [K04247]
- Lhcgr (125355991): lutropin-choriogonadotropic hormone receptor [K04248]
- Tshr (125363332): thyrotropin receptor [K04249]
- Ptger2 (125363313): prostaglandin E2 receptor EP2 subtype [K04259]
- Ptger3 (125355299): prostaglandin E2 receptor EP3 subtype [K04260]
- Adora1 (125359648): adenosine receptor A1 [K04265]
- Adora2a (125349407): adenosine receptor A2a [K04266]
- Ghsr (125351973): growth hormone secretagogue receptor type 1 [K04284]
- Ffar2 (125338926): free fatty acid receptor 2 [K04328]
- Prkaca (125348811): cAMP-dependent protein kinase catalytic subunit alpha [K04345; EC 2.7.11.11]
- Prkacb (125355340): LOW QUALITY PROTEIN: cAMP-dependent protein kinase catalytic subunit beta [K04345; EC 2.7.11.11]
- Rapgef4 (125350552): LOW QUALITY PROTEIN: rap guanine nucleotide exchange factor 4 [K04351]
- Rap1a (125355399): ras-related protein Rap-1A isoform X1 [K04353]
- Bdnf (125361587): brain-derived neurotrophic factor isoform X1 [K04355]
- Braf (125347225): serine/threonine-protein kinase B-raf isoform X1 [K04365; EC 2.7.11.1]
- Raf1 (125358819): RAF proto-oncogene serine/threonine-protein kinase isoform X1 [K04366; EC 2.7.11.1]
- Map2k1 (125340362): dual specificity mitogen-activated protein kinase kinase 1 [K04368; EC 2.7.12.2]
- Map2k2 (125348606): dual specificity mitogen-activated protein kinase kinase 2 [K04369; EC 2.7.12.2]
- Mapk3 (125340801): mitogen-activated protein kinase 3 [K04371; EC 2.7.11.24]
- Mapk1 (125349325): mitogen-activated protein kinase 1 [K04371; EC 2.7.11.24]
- Fos (125363230): protein c-Fos [K04379]
- 125343037: LOW QUALITY PROTEIN: ras-related C3 botulinum toxin substrate 1-like [K04392]
- Rac1 (125366701): ras-related C3 botulinum toxin substrate 1 isoform X1 [K04392]
- Pak1 (125362735): serine/threonine-protein kinase PAK 1 [K04409; EC 2.7.11.1]
- Mapk9 (125341845): mitogen-activated protein kinase 9 isoform X1 [K04440; EC 2.7.11.24]
- Mapk8 (125346549): mitogen-activated protein kinase 8 isoform X1 [K04440; EC 2.7.11.24]
- Mapk10 (125364712): mitogen-activated protein kinase 10 isoform X1 [K04440; EC 2.7.11.24]
- Nfatc1 (125363835): nuclear factor of activated T-cells, cytoplasmic 1 isoform X1 [K04446]
- Jun (125355221): transcription factor Jun [K04448]
- Akt2 (125338979): RAC-beta serine/threonine-protein kinase [K04456; EC 2.7.11.1]
- Akt3 (125359645): RAC-gamma serine/threonine-protein kinase isoform X1 [K04456; EC 2.7.11.1]
- 125363440: RAC serine/threonine-protein kinase [K04456; EC 2.7.11.1]
- Akt1 (125363452): RAC-alpha serine/threonine-protein kinase [K04456; EC 2.7.11.1]
- Crebbp (125340965): CREB-binding protein isoform X1 [K04498; EC 2.3.1.48]
- Ep300 (125357982): histone acetyltransferase p300 isoform X1 [K04498; EC 2.3.1.48]
- Rhoa (125342586): transforming protein RhoA [K04513]
- 125347858: transforming protein RhoA-like [K04513]
- 125367464: transforming protein RhoA-like [K04513]
- Rock1 (125364223): rho-associated protein kinase 1 isoform X1 [K04514; EC 2.7.11.39]
- Camk2a (125340006): LOW QUALITY PROTEIN: calcium/calmodulin-dependent protein kinase type II subunit alpha [K04515; EC 2.7.11.17]
- Camk2d (125341471): calcium/calmodulin-dependent protein kinase type II subunit delta isoform X1 [K04515; EC 2.7.11.17]
- 125345128: calcium/calmodulin-dependent protein kinase (CaM kinase) II [K04515; EC 2.7.11.17]
- Camk2g (125346474): calcium/calmodulin-dependent protein kinase type II subunit gamma isoform X1 [K04515; EC 2.7.11.17]
- Camk2b (125346610): calcium/calmodulin-dependent protein kinase type II subunit beta isoform X1 [K04515; EC 2.7.11.17]
- Crhr1 (125366289): corticotropin-releasing factor receptor 1 [K04578]
- Crhr2 (125345758): corticotropin-releasing factor receptor 2 isoform X1 [K04579]
- Gipr (125338624): gastric inhibitory polypeptide receptor [K04580]
- Glp1r (125352178): glucagon-like peptide 1 receptor [K04581]
- Adcyap1r1 (125346726): pituitary adenylate cyclase-activating polypeptide type I receptor isoform X1 [K04587]
- Vipr2 (125347365): vasoactive intestinal polypeptide receptor 2 [K04590]
- Gabbr2 (125345678): gamma-aminobutyric acid type B receptor subunit 2 [K04615]
- Gabbr1 (125352841): gamma-aminobutyric acid type B receptor subunit 1 isoform X1 [K04615]
- Gnai2 (125342659): guanine nucleotide-binding protein G(i) subunit alpha-2 [K04630]
- Gnai1 (125346949): guanine nucleotide-binding protein G(i) subunit alpha-1 [K04630]
- Gnai3 (125363844): guanine nucleotide-binding protein G(i) subunit alpha-3 [K04630]
- 125352423: neuroendocrine secretory protein 55-like [K04632]
- 125353923: guanine nucleotide-binding protein G(s) subunit alpha isoforms XLas isoform X1 [K04632]
- Amh (125348470): anti-mullerian hormone [K04665]
- Nfkbia (125363243): NF-kappa-B inhibitor alpha [K04734]
- Rela (125361933): transcription factor p65 isoform X1 [K04735]
- Cacna1c (125342716): LOW QUALITY PROTEIN: voltage-dependent L-type calcium channel subunit alpha-1C [K04850]
- Cacna1d (125358578): voltage-dependent L-type calcium channel subunit alpha-1D isoform X1 [K04851]
- Cacna1f (125343296): voltage-dependent L-type calcium channel subunit alpha-1F [K04853]
- Cacna1s (125360227): LOW QUALITY PROTEIN: voltage-dependent L-type calcium channel subunit alpha-1S [K04857]
- Kcnk2 (125359809): potassium channel subfamily K member 2 isoform X1 [K04913]
- Cnga1 (125364819): cGMP-gated cation channel alpha-1 [K04948]
- Cnga2 (125344065): cyclic nucleotide-gated olfactory channel [K04949]
- Cnga3 (125356826): cyclic nucleotide-gated cation channel alpha-3 isoform X1 [K04950]
- Cnga4 (125362130): cyclic nucleotide-gated cation channel alpha-4 [K04951]
- Cngb1 (125357890): cyclic nucleotide-gated cation channel beta-1 [K04952]
- Cngb3 (125360603): cyclic nucleotide-gated cation channel beta-3 [K04953]
- Hcn2 (125348541): LOW QUALITY PROTEIN: potassium/sodium hyperpolarization-activated cyclic nucleotide-gated channel 2 [K04955]
- Hcn4 (125368224): LOW QUALITY PROTEIN: potassium/sodium hyperpolarization-activated cyclic nucleotide-gated channel 4 [K04957]
- Ryr2 (125366778): LOW QUALITY PROTEIN: ryanodine receptor 2 [K04962]
- Cftr (125345484): cystic fibrosis transmembrane conductance regulator [K05031; EC 5.6.1.6]
- Gria1 (125342068): glutamate receptor 1 isoform X1 [K05197]
- Gria2 (125364392): glutamate receptor 2 isoform X1 [K05198]
- Gria3 (125343874): glutamate receptor 3 isoform X1 [K05199]
- Gria4 (125349535): glutamate receptor 4 isoform X1 [K05200]
- Grin1 (125356476): glutamate receptor ionotropic, NMDA 1 isoform X1 [K05208]
- Grin2a (125340649): glutamate receptor ionotropic, NMDA 2A [K05209]
- Grin2b (125342738): glutamate receptor ionotropic, NMDA 2B [K05210]
- Grin2c (125366085): glutamate receptor ionotropic, NMDA 2C [K05211]
- Grin2d (125338675): glutamate receptor ionotropic, NMDA 2D [K05212]
- Grin3a (125346104): glutamate receptor ionotropic, NMDA 3A [K05213]
- Grin3b (125348522): glutamate receptor ionotropic, NMDA 3B [K05214]
- Edn3 (125353768): endothelin-3 [K05227]
- Pomc (125356932): proopiomelanocortin [K05228]
- Npy (125345789): neuropeptide Y [K05232]
- Sst (125351315): somatostatin [K05237]
- Oxt (125352335): oxytocin-neurophysin 1 [K05243]
- Fshb (125362187): follitropin subunit beta [K05250]
- Tshb (125355732): thyrotropin subunit beta [K05251]
- Ghrl (125358804): ghrelin [K05254]
- Gip (125365871): gastric inhibitory polypeptide [K05258]
- Gcg (125350000): glucagon [K05259]
- Adcyap1 (125364177): pituitary adenylate cyclase-activating polypeptide [K05262]
- Vip (125357419): vasoactive intestinal peptide [K05264]
- Abcc4 (125348168): ATP-binding cassette sub-family C member 4 [K05673]
- Afdn (125357493): afadin [K05702]
- Vav1 (125348550): LOW QUALITY PROTEIN: proto-oncogene vav [K05730]
- 125350896: guanine nucleotide exchange factor VAV [K05730]
- 125353297: guanine nucleotide exchange factor VAV [K05730]
- Vav3 (125364118): guanine nucleotide exchange factor VAV3 isoform X1 [K05730]
- Tiam1 (125351520): T-lymphoma invasion and metastasis-inducing protein 1 [K05731]
- Slc9a1 (125354778): sodium/hydrogen exchanger 1 [K05742]
- Drd5 (125364794): D(1B) dopamine receptor [K05840]
- Atp2b3 (125343642): plasma membrane calcium-transporting ATPase 3 isoform X1 [K05850; EC 7.2.2.10]
- Atp2b2 (125358779): plasma membrane calcium-transporting ATPase 2 isoform X1 [K05850; EC 7.2.2.10]
- Atp2b4 (125359435): LOW QUALITY PROTEIN: plasma membrane calcium-transporting ATPase 4 [K05850; EC 7.2.2.10]
- Atp2b1 (125360457): plasma membrane calcium-transporting ATPase 1 isoform X1 [K05850; EC 7.2.2.10]
- Pln (125357231): phospholamban [K05852]
- Atp2a1 (125340337): P-type Ca2+ transporter type 2A [K05853; EC 7.2.2.10]
- Atp2a2 (125349127): P-type Ca2+ transporter type 2A [K05853; EC 7.2.2.10]
- Atp2a3 (125365398): P-type Ca2+ transporter type 2A [K05853; EC 7.2.2.10]
- Plce1 (125346260): 1-phosphatidylinositol 4,5-bisphosphate phosphodiesterase epsilon-1 isoform X1 [K05860; EC 3.1.4.11]
- Camk4 (125339862): calcium/calmodulin-dependent protein kinase IV [K05869; EC 2.7.11.17]
- Creb1 (125350355): cyclic AMP-responsive element-binding protein 1 isoform X1 [K05870]
- Ptch1 (125339795): patched 1 [K06225]
- Gli3 (125346672): transcriptional activator GLI3 [K06230]
- Hhip (125341439): hedgehog interacting protein [K06231]
- 125345760: serine/threonine-protein phosphatase PP1-gamma catalytic subunit-like [K06269; EC 3.1.3.16]
- Ppp1cc (125349126): serine/threonine-protein phosphatase PP1-gamma catalytic subunit isoform X1 [K06269; EC 3.1.3.16]
- Ppp1cb (125356603): serine/threonine-protein phosphatase PP1-beta catalytic subunit [K06269; EC 3.1.3.16]
- Ppp1ca (125361327): serine/threonine-protein phosphatase PP1-alpha catalytic subunit [K06269; EC 3.1.3.16]
- Ppp1r12a (125360886): protein phosphatase 1 regulatory subunit 12A isoform X1 [K06270]
- Lipe (125368426): hormone-sensitive lipase [K07188; EC 3.1.1.79]
- Ppara (125357207): peroxisome proliferator-activated receptor alpha [K07294]
- Rras (125338815): ras-related protein R-Ras isoform X1 [K07829]
- Rras2 (125362309): ras-related protein R-Ras2 [K07830]
- 125345750: ras-related protein Rap-1b-like [K07836]
- Rap1b (125361483): ras-related protein Rap-1b [K07836]
- Rac2 (125353732): ras-related C3 botulinum toxin substrate 2 [K07860]
- Rac3 (125365137): ras-related C3 botulinum toxin substrate 3 isoform X1 [K07861]
- Rapgef3 (125365569): rap guanine nucleotide exchange factor 3 [K08014]
- Adcy1 (125345732): adenylate cyclase type 1 [K08041; EC 4.6.1.1]
- Adcy2 (125367715): adenylate cyclase type 2 [K08042; EC 4.6.1.1]
- Adcy3 (125356676): adenylate cyclase type 3 isoform X1 [K08043; EC 4.6.1.1]
- 125345042: adenylate cyclase 4 [K08044; EC 4.6.1.1]
- Adcy4 (125363469): LOW QUALITY PROTEIN: adenylate cyclase type 4 [K08044; EC 4.6.1.1]
- Adcy5 (125351778): adenylate cyclase type 5 [K08045; EC 4.6.1.1]
- Adcy6 (125365347): adenylate cyclase type 6 isoform X1 [K08046; EC 4.6.1.1]
- Adcy7 (125358478): adenylate cyclase type 7 isoform X1 [K08047; EC 4.6.1.1]
- Adcy8 (125360503): adenylate cyclase type 8 isoform X1 [K08048; EC 4.6.1.1]
- Adcy9 (125340976): adenylate cyclase type 9 isoform X1 [K08049; EC 4.6.1.1]
- Hcar1 (125347984): hydroxycarboxylic acid receptor 1 [K08401]
- 125349175: hydroxycarboxylic acid receptor 2-like [K08402]
- Gpr119 (125344171): glucose-dependent insulinotropic receptor [K08424]
- Lhb (125338873): lutropin subunit beta [K08521]
- Cga (125357664): glycoprotein hormones alpha chain [K08522]
- Creb5 (125346776): cyclic AMP-responsive element-binding protein 5 isoform X1 [K09047]
- Creb3 (125339860): cyclic AMP-responsive element-binding protein 3 isoform X1 [K09048]
- Creb3l2 (125347188): cyclic AMP-responsive element-binding protein 3-like protein 2 [K09048]
- Creb3l3 (125348600): cyclic AMP-responsive element-binding protein 3-like protein 3 [K09048]
- Creb3l4 (125359105): cyclic AMP-responsive element-binding protein 3-like protein 4 [K09048]
- Creb3l1 (125362185): cyclic AMP-responsive element-binding protein 3-like protein 1 isoform X1 [K09048]
- Sucnr1 (125351148): succinate receptor 1 [K10042]
- 125352606: adenylate cyclase 10 [K11265; EC 4.6.1.1]
- Adcy10 (125359284): adenylate cyclase 10 [K11265; EC 4.6.1.1]
- Tnni3 (125339094): troponin I, cardiac muscle isoform X1 [K12044]
- Npr1 (125359443): atrial natriuretic peptide receptor 1 [K12323; EC 4.6.1.2]
- Nppa (125355618): natriuretic peptide A [K12334]
- Arap3 (125339770): arf-GAP with Rho-GAP domain, ANK repeat and PH domain-containing protein 3 isoform X1 [K12490]
- Myl9 (125353445): myosin regulatory light polypeptide 9 [K12755]
- Pde4a (125348727): cAMP-specific phosphodiesterase 4 [K13293; EC 3.1.4.53]
- Pde4b (125355271): cAMP-specific phosphodiesterase 4 [K13293; EC 3.1.4.53]
- Pde4d (125367627): cAMP-specific phosphodiesterase 4 [K13293; EC 3.1.4.53]
- Pde3b (125361177): cGMP-inhibited 3',5'-cyclic phosphodiesterase B [K13296; EC 3.1.4.17]
- Ppp1r1b (125365358): protein phosphatase 1 regulatory subunit 1B [K15494]
- Orai1 (125349150): calcium release-activated calcium channel protein 1 [K16056]
- Edn1 (125353026): endothelin-1 [K16366]
- Gli1 (125362294): zinc finger protein GLI1 isoform X1 [K16797]
- Rock2 (125356729): rho-associated protein kinase 2 isoform X1 [K17388; EC 2.7.11.39]
- Sox9 (125365444): transcription factor SOX-9 [K18435]
- Pde10a (125357483): cAMP and cAMP-inhibited cGMP 3',5'-cyclic phosphodiesterase 10 [K18438; EC 3.1.4.17, 3.1.4.35]
- Pde3a (125342842): cGMP-inhibited 3',5'-cyclic phosphodiesterase A [K19021; EC 3.1.4.17]
- Popdc1 (125357097): blood vessel epicardial substance [K21108]
- Gpha2 (125361733): glycoprotein hormone alpha-2 [K25483]
- Gphb5 (125363396): glycoprotein hormone beta-5 [K25484]
- Popdc2 (125351733): popeye domain-containing protein 2 [K26206]
- Popdc3 (125357096): popeye domain-containing protein 3 [K26207]

Name of this pathway: cAMP signaling pathway - Perognathus longimembris pacificus (Pacific pocket mouse)
KEGG pathway plop04024
Class: Environmental Information Processing > Signal transduction
